# Biosynthesis of unsaturated fatty acids - Flavobacterium channae
KEGG pathway fcb01040
Organism: Flavobacterium channae (Prokaryotes > Bacteria > Bacteroidota > Flavobacterium)
Derived from the reference map by orthology, which does not show that the pathway is active here.
Only part of this genome's gene assignments is listed here.
Class: Metabolism > Lipid metabolism

## Reactions
  Octadecanoyl-[acyl-carrier protein] => Oleoyl-[acyl-carrier protein]. Octadecanoyl-[acyl-carrier protein] + 2 Reduced ferredoxin + Oxygen + 2 H+ <=> Oleoyl-[acyl-carrier protein] + 2 Oxidized ferredoxin + 2 H2O (R03370, EC 1.14.19.2). Catalysed by acyl-[acyl-carrier protein] desaturase: LOS89_12575.
